Ether lipid biosynthesis in Aegithalos caudatus

Class: Glycerolipid metabolism. Proteins placed by automatic annotation (unreviewed entries).

Member: alkylglycerone-phosphate synthase (EC 2.5.1.26). Genes: Agps_0 (AEGCAU_R00680, A0A850YGF8), Agps_1 (AEGCAU_R00681, A0A850YJF2)
  a long chain fatty alcohol + a 1-acylglycerone 3-phosphate = a 1-O-alkylglycerone 3-phosphate + a long-chain fatty acid + H(+) [RHEA:36171]
